Organism: Paramagnetospirillum caucaseum. Proteins placed by automatic annotation (unreviewed entries).

Sub-pathway: thiamine phosphate from 4-amino-2-methyl-5-diphosphomethylpyrimidine and 4-methyl-5-(2-phosphoethyl)-thiazole
Step 1 of 1: thiamine phosphate synthase (EC 2.5.1.3). Genes: thiE (H261_15867, M2Z3I9)
  2-(2-carboxy-4-methylthiazol-5-yl)ethyl phosphate + 4-amino-2-methyl-5-(diphosphooxymethyl)pyrimidine + 2 H(+) = thiamine phosphate + CO2 + diphosphate [RHEA:47848]
  4-methyl-5-(2-phosphooxyethyl)-thiazole + 4-amino-2-methyl-5-(diphosphooxymethyl)pyrimidine + H(+) = thiamine phosphate + diphosphate [RHEA:22328]
  2-[(2R,5Z)-2-carboxy-4-methylthiazol-5(2H)-ylidene]ethyl phosphate + 4-amino-2-methyl-5-(diphosphooxymethyl)pyrimidine + 2 H(+) = thiamine phosphate + CO2 + diphosphate [RHEA:47844]

Sub-pathway: thiamine diphosphate from thiamine phosphate
Step 1 of 1: thiamine-phosphate kinase (EC 2.7.4.16). Genes: thiL (H261_11465, M2Z636)
  thiamine phosphate + ATP = thiamine diphosphate + ADP [RHEA:15913]

Not placed at a step:
Member: phosphomethylpyrimidine synthase (EC 4.1.99.17). Genes: thiC (H261_02031, M2ZW79)
  5-amino-1-(5-phospho-beta-D-ribosyl)imidazole + S-adenosyl-L-methionine = 4-amino-2-methyl-5-(phosphooxymethyl)pyrimidine + CO + 5'-deoxyadenosine + formate + L-methionine + 3 H(+) [RHEA:24840]
Member: thiazole synthase (EC 2.8.1.10). Genes: thiG (H261_03448, M2ZVK5)
  [ThiS sulfur-carrier protein]-C-terminal-Gly-aminoethanethioate + 2-iminoacetate + 1-deoxy-D-xylulose 5-phosphate = [ThiS sulfur-carrier protein]-C-terminal Gly-Gly + 2-[(2R,5Z)-2-carboxy-4-methylthiazol-5(2H)-ylidene]ethyl phosphate + 2 H2O + H(+) [RHEA:26297]
Other members. Genes: H261_12491 (M3AAY1)

Pathway: thiamine diphosphate biosynthesis (cofactor biosynthesis) in Paramagnetospirillum caucaseum.
